Cellular respiration > oxidative phosphorylation > NADH dehydrogenase complex > non-core modules > beta subcomplex
Panicum hallii, MapMan bin assignment (PLAZA 5.0)

Identifier: 2.4.1.4.2
Parent bin: Cellular respiration > oxidative phosphorylation > NADH dehydrogenase complex > non-core modules
Child terms with annotated genes: Cellular respiration > oxidative phosphorylation > NADH dehydrogenase complex > non-core modules > beta subcomplex > component NDUFB1 (1); Cellular respiration > oxidative phosphorylation > NADH dehydrogenase complex > non-core modules > beta subcomplex > component NDUFB2 (1); Cellular respiration > oxidative phosphorylation > NADH dehydrogenase complex > non-core modules > beta subcomplex > component NDUFB3 (1); Cellular respiration > oxidative phosphorylation > NADH dehydrogenase complex > non-core modules > beta subcomplex > component NDUFB4 (2); Cellular respiration > oxidative phosphorylation > NADH dehydrogenase complex > non-core modules > beta subcomplex > component NDUFB7 (1); Cellular respiration > oxidative phosphorylation > NADH dehydrogenase complex > non-core modules > beta subcomplex > component NDUFB8 (1); Cellular respiration > oxidative phosphorylation > NADH dehydrogenase complex > non-core modules > beta subcomplex > component NDUFB9 (1); Cellular respiration > oxidative phosphorylation > NADH dehydrogenase complex > non-core modules > beta subcomplex > component NDUFB10 (1); Cellular respiration > oxidative phosphorylation > NADH dehydrogenase complex > non-core modules > beta subcomplex > component NDUFB11 (2)

Cellular respiration > oxidative phosphorylation > NADH dehydrogenase complex > non-core modules > beta subcomplex > component NDUFB1 (1):
Pahal.6G208900

Cellular respiration > oxidative phosphorylation > NADH dehydrogenase complex > non-core modules > beta subcomplex > component NDUFB2 (1):
Pahal.4G009000

Cellular respiration > oxidative phosphorylation > NADH dehydrogenase complex > non-core modules > beta subcomplex > component NDUFB3 (1):
- Pahal.1G272400

Cellular respiration > oxidative phosphorylation > NADH dehydrogenase complex > non-core modules > beta subcomplex > component NDUFB4 (2):
Pahal.5G157500 Pahal.5G170600

Cellular respiration > oxidative phosphorylation > NADH dehydrogenase complex > non-core modules > beta subcomplex > component NDUFB7 (1):
- Pahal.9G619300

Cellular respiration > oxidative phosphorylation > NADH dehydrogenase complex > non-core modules > beta subcomplex > component NDUFB8 (1):
Pahal.9G393100

Cellular respiration > oxidative phosphorylation > NADH dehydrogenase complex > non-core modules > beta subcomplex > component NDUFB9 (1):
- Pahal.4G016000

Cellular respiration > oxidative phosphorylation > NADH dehydrogenase complex > non-core modules > beta subcomplex > component NDUFB10 (1):
- Pahal.9G371100

Cellular respiration > oxidative phosphorylation > NADH dehydrogenase complex > non-core modules > beta subcomplex > component NDUFB11 (2):
Pahal.2G312200, Pahal.6G258300
